Purine synthesis in Prevotella disiens FB035 09AN
Subsystem of AGORA2 Prevotella disiens FB035 09AN, a genome-scale metabolic model of Prevotella disiens FB035 09AN, version 2.01. It holds 11 reactions and 9 genes.
Reactions are grouped by the subsystem they have in other AGORA2 strains.

reaction | equation | compartment | EC | gene rule | PMID
ADSL1r: adenylsuccinate lyase | N6-(1,2-Dicarboxyethyl)-AMP ⇌ AMP + Fumarate | cytoplasm | 4.3.2.2 | 866771.4.peg.1141 | -
ADSL2r: adenylosuccinate lyase | (S)-2-[5-Amino-1-(5-phospho-D-ribosyl)imidazole-4-carboxamido]succinate ⇌ 5-Amino-1-(5-Phospho-D-ribosyl)imidazole-4-carboxamide + Fumarate | cytoplasm | 4.3.2.2 | 866771.4.peg.1141 | -
AICART: Phosphoribosylaminoimidazolecarboxamide Formyltransferase | 10-Formyltetrahydrofolate + 5-Amino-1-(5-Phospho-D-ribosyl)imidazole-4-carboxamide ⇌ 5-Formamido-1-(5-phospho-D-ribosyl)imidazole-4-carboxamide + 5,6,7,8-Tetrahydrofolate | cytoplasm | 2.1.2.3 | 866771.4.479_12.peg | -
IMPC: IMP Cyclohydrolase | H2O + IMP ⇌ 5-Formamido-1-(5-phospho-D-ribosyl)imidazole-4-carboxamide | cytoplasm | 2.1.2.3, 3.5.4.10 | 866771.4.479_12.peg | -
GLUPRT: Glutamine Phosphoribosyldiphosphate Amidotransferase | L-glutamine + H2O + 5-Phospho-alpha-D-ribose 1-diphosphate → L-glutamate + Diphosphate + 5-Phospho-beta-D-ribosylamine | cytoplasm | 2.4.2.14 | 866771.4.2015.peg | -
PRAGS: phosphoribosylglycinamide synthetase | ATP + Glycine + 5-Phospho-beta-D-ribosylamine → ADP + N1-(5-Phospho-D-ribosyl)glycinamide + H+ + phosphate | cytoplasm | 6.3.4.13 | 866771.4.997.peg | -
GARFTi: phosphoribosylglycinamide formyltransferase, irreversible | 10-Formyltetrahydrofolate + N1-(5-Phospho-D-ribosyl)glycinamide → N2-Formyl-N1-(5-phospho-D-ribosyl)glycinamide + H+ + 5,6,7,8-Tetrahydrofolate | cytoplasm | 2.1.2.2 | 866771.4.2707_3.peg | -
PRFGS: Phosphoribosylformylglycinamidine Synthase | ATP + N2-Formyl-N1-(5-phospho-D-ribosyl)glycinamide + L-glutamine + H2O → ADP + 2-(Formamido)-N1-(5-phospho-D-ribosyl)acetamidine + L-glutamate + H+ + phosphate | cytoplasm | 6.3.5.3 | 866771.4.1256_5_6.peg or 866771.4.1256_5_6.peg | -
PRAIS: phosphoribosylaminoimidazole synthase | ATP + 2-(Formamido)-N1-(5-phospho-D-ribosyl)acetamidine → ADP + 5-amino-1-(5-phospho-D-ribosyl)imidazole + 2 H+ + phosphate | cytoplasm | 6.3.3.1 | 866771.4.1932_8.peg | -
AIRC4: Phosphoribosylaminoimidazole carboxylase | 5-amino-1-(5-phospho-D-ribosyl)imidazole + ATP + Bicarbonate → 5-amino-1-(5-phospho-D-ribosyl)imidazole-4-carboxylate + ADP + H+ + phosphate | cytoplasm | 4.1.1.21 | 866771.4.724_22.peg | -
PRASCSi: phosphoribosylaminoimidazolesuccinocarboxamide synthase | 5-amino-1-(5-phospho-D-ribosyl)imidazole-4-carboxylate + L-aspartate + ATP → (S)-2-[5-Amino-1-(5-phospho-D-ribosyl)imidazole-4-carboxamido]succinate + ADP + H+ + phosphate | cytoplasm | 6.3.2.6 | 866771.4.1929_10.peg | -

Genes: 866771.4.peg.1141, 866771.4.479_12.peg, 866771.4.724_22.peg, 866771.4.2707_3.peg, 866771.4.2015.peg, 866771.4.997.peg, 866771.4.1932_8.peg, 866771.4.1929_10.peg, 866771.4.1256_5_6.peg